Isomerases: racemases and epimerases (EC 5.1) in the metabolic network seed_Seed99287_1 of Salmonella typhimurium (strain LT2 / SGSC1412 / ATCC 700720)

- glutamate racemase (rxn00193): D-glutamate <=> L-glutamate [cytoplasm]. Genes: peg.3983. EC 5.1.1.3
- L-ribulose-5-phosphate 4-epimerase (rxn04082): D-xylulose 5-phosphate <=> L-ribulose 5-phosphate [cytoplasm]. Genes: peg.3553 or peg.4222 or peg.99. EC 5.1.3.4
- D-Ribulose-5-phosphate 3-epimerase (rxn01116): D-ribulose 5-phosphate <=> D-xylulose 5-phosphate [cytoplasm]. Genes: peg.3934 or peg.3363. EC 5.1.3.1
- L-ribulose-5-phosphate 3-epimerase (rxn02321): L-xylulose 5-phosphate <=> L-ribulose 5-phosphate [cytoplasm]. Genes: peg.4221. EC 5.1.3.22
- D-glucose 1-epimerase (rxn01171): beta-D-glucose <=> D-glucose [cytoplasm]. Genes: peg.740. EC 5.1.3.3
- UDP-N-acetyl-D-glucosamine 2-epimerase (rxn00292): UDP + N-acetyl-D-mannosamine + H(+) <=> UDP-N-acetyl-alpha-D-glucosamine + H2O [cytoplasm]. Genes: peg.3784. EC 5.1.3.14, 3.2.1.183
- ADP-D-glycero-D-manno-heptose 6-epimerase (rxn03511): ADP-D-glycero-beta-D-manno-heptose <=> ADP-L-glycero-beta-D-manno-heptose [cytoplasm]. Genes: peg.3586. EC 5.1.3.20
- (S)-3-Hydroxybutanoyl-CoA 3-epimerase (rxn02345): (3S)-3-hydroxybutanoyl-CoA <=> (3R)-3-hydroxybutanoyl-CoA [cytoplasm]. Genes: peg.2311 or peg.3842. EC 5.1.2.3
- dTDP-4-dehydro-6-deoxy-D-glucose 3,5-epimerase (rxn02000): dTDP-4-dehydro-beta-L-rhamnose <=> dTDP-4-dehydro-6-deoxy-alpha-D-glucose [cytoplasm]. Genes: peg.2019. EC 5.1.3.13
- UDP-N-acetyl-D-glucosamine 4-epimerase (rxn00295): UDP-N-acetyl-alpha-D-galactosamine <=> UDP-N-acetyl-alpha-D-glucosamine [cytoplasm]. Genes: peg.743. EC 5.1.3.2, 5.1.3.7
- UDP-N-acetyl-D-glucosamine 2-epimerase (rxn00297): UDP-N-acetyl-alpha-D-mannosamine <=> UDP-N-acetyl-alpha-D-glucosamine [cytoplasm]. Genes: peg.3784. EC 5.1.3.14
- UDP-glucose 4-epimerase (rxn00214): UDP-alpha-D-galactose <=> UDP-alpha-D-glucose [cytoplasm]. Genes: peg.743. EC 5.1.3.2
- N-Acetyl-D-glucosamine 6-phosphate 2-epimerase (rxn01506): N-acetyl-D-mannosamine 6-phosphate <=> N-acetyl-beta-D-glucosamine 6-phosphate + 2 H(+) [cytoplasm]. Genes: peg.1092 or peg.3223. EC 5.1.3.9
- alanine racemase (rxn00283): D-alanine <=> L-alanine [cytoplasm]. Genes: peg.4085 or peg.1743. EC 5.1.1.1
- LL-2,6-Diaminoheptanedioate 2-epimerase (rxn01974): meso-2,6-diaminopimelate <=> (2S,6S)-2,6-diaminopimelate [cytoplasm]. Genes: peg.3806. EC 5.1.1.7
